2-deoxy-D-ribose 1-phosphate degradation in Aeromonas dhakensis

Class: Carbohydrate degradation. Proteins placed by automatic annotation (unreviewed entries).

Sub-pathway: D-glyceraldehyde 3-phosphate and acetaldehyde from 2-deoxy-alpha-D-ribose 1-phosphate
Step 2 of 2: deoxyribose-phosphate aldolase (EC 4.1.2.4). Genes: deoC (HMPREF1171_02885, K1JA44)
  2-deoxy-D-ribose 5-phosphate = D-glyceraldehyde 3-phosphate + acetaldehyde [RHEA:12821]
